Gut microbiome atlas model msp_1828: Histidine metabolism
Organism: unclassified Prevotellaceae (metagenomic species pangenome msp_1828)
10 reactions.
The model file names no subsystems; reactions are grouped by the subsystem or pathway that their identifiers have in BiGG, VMH, KEGG or MetaCyc, so a group may be only a fragment of its pathway.

1. 1-(5-Phospho-D-ribosyl)-ATP:pyrophosphate phosphoribosyl-transferase, EC 2.4.2.17
   ATP + PRPP → PPi + Phosphoribosyl-ATP  (cytosol)

2. Phosphoribosyl-ATP pyrophosphohydrolase, EC 3.6.1.31
   H2O + Phosphoribosyl-ATP → PPi + Phosphoribosyl-AMP  (cytosol)

3. 1-(5-phospho-D-ribosyl)-AMP 1,6-hydrolase, EC 3.5.4.19
   H2O + Phosphoribosyl-AMP ⇌ phosphoribosylformiminoaicar-phosphate  (cytosol)

4. N-(5'-Phospho-D-ribosylformimino)-5-amino-1-, EC 5.3.1.16
   phosphoribosylformiminoaicar-phosphate ⇌ phosphoribulosylformimino-AICAR-phosphate  (cytosol)

5. Imidazole-glycerol-3-phosphate synthase, EC 2.4.2.-, 4.1.3.-, 4.3.2.10
   L-Glutamine + phosphoribulosylformimino-AICAR-phosphate → L-Glutamate + H+ + D-erythro-imidazol-glycerol-phosphate + AICAR  (cytosol)

6. 5-Amino-2-oxopentanoate:2-oxoglutarate aminotransferase, EC 2.6.1.9
   2-Oxoglutarate + L-histidinol-phosphate ⇌ L-Glutamate + imidazole acetol-phosphate  (cytosol)

7. D-erythro-1-(Imidazol-4-yl)glycerol 3-phosphate hydro-lyase, EC 4.2.1.19
   D-erythro-imidazol-glycerol-phosphate → H2O + imidazole acetol-phosphate  (cytosol)

8. Nalpha-(beta-alanyl)-L-histidine hydrolase, EC 3.4.13.3, 3.4.13.20
   H2O + Carnosine ⇌ beta-Alanine + L-Histidine  (cytosol)

9. 4,5-Dihydro-4-oxo-5-imidazolepropanoate hydro-lyase, EC 4.2.1.49
   4-Imidazolone-5-propanoate → H2O + Urocanate  (cytosol)

10. L-Histidinol-phosphate phosphohydrolase, EC 3.1.3.15
   H2O + L-histidinol-phosphate → Phosphate + H+ + L-Histidinol  (cytosol)